Regulon: Tp1g25090 targets
Species: Thellungiella parvula
Database: PlantRegMap
Method: promoter motif matches that lie in conserved elements or pass the FunTFBS conservation filter

Targets with a functional binding site (FunTFBS) (38):
Tp1g41700, Tp4g28080, Tp1g23980, Tp6g30520, Tp3g16840, Tp6g39220, Tp5g13620, Tp6g29250, Tp1g28660, Tp2g22510, Tp5g04250, Tp7g28220, Tp6g36510, Tp2g13080, Tp1g28610, Tp2g16930, Tp3g29240, Tp6g18910, Tp1g21340, Tp1g36890, Tp7g29410, Tp6g04060, Tp3g20200, Tp3g02190, Tp5g02450,
Tp7g21680, Tp5g34220, Tp1g28650, Tp7g00420, Tp3g26870, Tp2g19950, Tp2g01220, Tp5g02440, Tp7g36440, Tp4g06500, Tp7g26860, Tp7g27080, Tp1g21170

Targets with a motif in a conserved element (158):
Tp1g00650, Tp1g02530, Tp1g02960, Tp1g03870, Tp1g04470, Tp1g08640, Tp1g10820, Tp1g12040, Tp1g12830, Tp1g14220, Tp1g15810, Tp1g18320, Tp1g20130, Tp1g21510, Tp1g21710, Tp1g24260, Tp1g24520, Tp1g24700, Tp1g25180, Tp1g25910, Tp1g26330, Tp1g28600, Tp1g32440, Tp1g34070, Tp1g34100,
Tp1g36750, Tp1g41100, Tp1g41300, Tp2g00630, Tp2g00840, Tp2g00890, Tp2g00970, Tp2g00990, Tp2g01020, Tp2g02250, Tp2g09880, Tp2g21450, Tp2g21790, Tp2g25800, Tp2g27640, Tp2g27780, Tp3g01370, Tp3g03640, Tp3g05150, Tp3g06480, Tp3g06490, Tp3g07250, Tp3g10050, Tp3g11390, Tp3g11930,
Tp3g13080, Tp3g13120, Tp3g13440, Tp3g14210, Tp3g14740, Tp3g15070, Tp3g15850, Tp3g17550, Tp3g17930, Tp3g18250, Tp3g18830, Tp3g20540, Tp3g21090, Tp3g24920, Tp3g31800, Tp4g01330, Tp4g01880, Tp4g05550, Tp4g05980, Tp4g08370, Tp4g08770, Tp4g11340, Tp4g12540, Tp4g13000, Tp4g13050,
Tp4g13800, Tp4g16990, Tp4g17550, Tp4g20240, Tp4g20540, Tp4g28750, Tp4g29000, Tp4g29280, Tp5g00250, Tp5g01400, Tp5g01520, Tp5g02230, Tp5g03800, Tp5g05210, Tp5g05690, Tp5g06990, Tp5g07440, Tp5g08140, Tp5g08760, Tp5g08770, Tp5g09000, Tp5g10930, Tp5g14490, Tp5g15640, Tp5g16250,
Tp5g23590, Tp5g24210, Tp5g24700, Tp5g25890, Tp5g26280, Tp5g26700, Tp5g28950, Tp5g29060, Tp5g29520, Tp5g30850, Tp5g31390, Tp5g32910, Tp5g35100, Tp6g03180, Tp6g11200, Tp6g15180, Tp6g17860, Tp6g18720, Tp6g22680, Tp6g22730, Tp6g23850, Tp6g25720, Tp6g27490, Tp6g27600, Tp6g30660,
Tp6g30680, Tp6g32280, Tp6g33000, Tp6g33550, Tp6g34570, Tp6g37460, Tp7g07330, Tp7g08470, Tp7g16590, Tp7g16860, Tp7g16980, Tp7g18300, Tp7g18510, Tp7g19140, Tp7g22410, Tp7g22980, Tp7g23250, Tp7g26470, Tp7g26910, Tp7g27030, Tp7g27630, Tp7g27640, Tp7g29110, Tp7g30870, Tp7g31140,
Tp7g31740, Tp7g33000, Tp7g33280, Tp7g33330, Tp7g35460, Tp7g35740, Tp7g36940, Tp7g37010
